One subsystem of Gut microbiome atlas model msp_1017, a genome-scale metabolic model of unclassified Agathobaculum (metagenomic species pangenome msp_1017): 5 reactions.
The model file names no subsystems; reactions are grouped by the subsystem or pathway that their identifiers have in BiGG, VMH, KEGG or MetaCyc, so a group may be only a fragment of its pathway.

reaction | equation | compartment | EC | gene rule | PMID
anthranilyl-CoA,NADH:oxygen oxidoreductase (de-aromatizing) | 2 NADH + O2 + 2 H+ + Anthranilyl-CoA => H2O + 2 NAD + 2-Amino-5-oxo-cyclohex-1-enecarboxy-CoA | cytosol | 1.14.13.40 | - | -
anthranilyl-CoA,NADH:oxygen oxidoreductase (de-aromatizing) | 2 NADPH + O2 + 2 H+ + Anthranilyl-CoA => H2O + 2 NADP + 2-Amino-5-oxo-cyclohex-1-enecarboxy-CoA | cytosol | 1.14.13.40 | - | -
NADPH:p-benzoquinone oxidoreductase | NADPH + H+ + Chinone => NADP + Quinol | cytosol | 1.6.5.6, 1.6.5.2 | - | -
Acylamide aminohydrolase | H2O + Benzamide => NH3 + Benzoate | cytosol | 3.5.1.4 | - | -
Nitrile aminohydrolase | 2 H2O + Cyanobenzene <=> NH3 + Benzoate | cytosol | 3.5.5.1 | - | -

Subsystem: Aminobenzoate degradation